Organism: Quercus lobata
Source: MapMan bin assignment (PLAZA 5.0)

Genes assigned to this bin (3):
- QL11p049930
- STR16 (sulfurtransferase protein 16)
- STR18 (sulfurtransferase 18)

MapMan bin: External stimuli response > toxic compounds > arsenic > arsenate reductase (HAC)
Identifier: 26.7.2.2
Parent bin: External stimuli response > toxic compounds > arsenic
